Protein modification > methylation > glutamate O-carboxy-methyltransferase
Lolium perenne, MapMan bin assignment (PLAZA 5.0)

Identifier: 18.10.1
Parent bin: Protein modification > methylation

Genes assigned to this bin (1):
- V3.Lp_chr7_0.1G6672
